Omega-3 fatty acid metabolism in Macaca mulatta
Subsystem of 9544 (GEMsforTrophicLevels), a genome-scale metabolic model of Macaca mulatta. It holds 75 reactions and 49 genes.

- H+ + linolenoyl-CoA + NADPH + O2 => (6Z,9Z,12Z,15Z)-octadecatetraenoyl-CoA + 2 H2O + NADP+ in the cytosol. HMR 2472 (EC 1.14.19.-), encoded by FADS2 or FADS3 or FADS1.
- (6Z,9Z,12Z,15Z)-octadecatetraenoyl-CoA + H+ + malonyl-CoA => 3-keto-eicosa-8,11,14,17-all-cis-tetraenoyl-CoA + CO2 + CoA in the cytosol. HMR_2475 (EC 2.3.1.199), encoded by ELOVL5 or ELOVL2 or ELOVL7 or ELOVL4 or ELOVL3 or ELOVL6. PMID 10970790.
- 3-keto-eicosa-8,11,14,17-all-cis-tetraenoyl-CoA + H+ + NADPH => 3(S)-hydroxy-all-cis-8,11,14,17-eicosatetraenoyl-CoA + NADP+ in the cytosol. HMR_2478 (EC 1.1.1.330), encoded by HSD17B12. PMID 10970790.
- 3(S)-hydroxy-all-cis-8,11,14,17-eicosatetraenoyl-CoA => eicosa-(2E,8Z,11Z,14Z,17Z)-pentaenoyl-CoA + H2O in the cytosol. HMR_2480 (EC 4.2.1.134), encoded by HACD2 or HACD3 or HACD4 or HACD1 or HIGD2A. PMID 10970790.
- eicosa-(2E,8Z,11Z,14Z,17Z)-pentaenoyl-CoA + H+ + NADPH => (8Z,11Z,14Z,17Z)-eicosatetraenoyl-CoA + NADP+ in the cytosol. HMR_2482 (EC 1.3.1.93), encoded by TECRL or TECR. PMID 10970790.
- (8Z,11Z,14Z,17Z)-eicosatetraenoyl-CoA + H+ + NADPH + O2 => (5Z,8Z,11Z,14Z,17Z)-eicosapentaenoyl-CoA + 2 H2O + NADP+ in the cytosol. HMR 2484 (EC 1.14.19.-), encoded by FADS2 or FADS3 or FADS1.
- (5Z,8Z,11Z,14Z,17Z)-eicosapentaenoyl-CoA + H+ + malonyl-CoA => 3-oxo-docosa-7,10,13,16,19-all-cis-pentaenoyl-CoA + CO2 + CoA in the cytosol. HMR_2486 (EC 2.3.1.199), encoded by ELOVL5 or ELOVL2 or ELOVL7 or ELOVL4 or ELOVL3 or ELOVL6. PMID 10970790.
- 3-oxo-docosa-7,10,13,16,19-all-cis-pentaenoyl-CoA + H+ + NADPH => 3(S)-hydroxy-docosa-7,10,13,16,19-all-cis-pentaenoyl-CoA + NADP+ in the cytosol. HMR_2489 (EC 1.1.1.330), encoded by HSD17B12. PMID 10970790.
- 3(S)-hydroxy-docosa-7,10,13,16,19-all-cis-pentaenoyl-CoA => 2-trans-7,10,13,16,19-all-cis-docosahexaenoyl-CoA + H2O in the cytosol. HMR_2491 (EC 4.2.1.134), encoded by HACD2 or HACD3 or HACD4 or HACD1 or HIGD2A. PMID 10970790.
- 2-trans-7,10,13,16,19-all-cis-docosahexaenoyl-CoA + H+ + NADPH => (7Z,10Z,13Z,16Z,19Z)-docosapentaenoyl-CoA + NADP+ in the cytosol. HMR_2493 (EC 1.3.1.93), encoded by TECRL or TECR. PMID 10970790.
- (7Z,10Z,13Z,16Z,19Z)-docosapentaenoyl-CoA + H+ + NADPH + O2 => (4Z,7Z,10Z,13Z,16Z,19Z)-docosahexaenoyl-CoA + 2 H2O + NADP+ in the cytosol. HMR 2495, no gene assigned.
- (7Z,10Z,13Z,16Z,19Z)-docosapentaenoyl-CoA + H+ + malonyl-CoA => 3-oxo-tetracosa-9,12,15,18,21-all-cis-pentaenoyl-CoA + CO2 + CoA in the cytosol. HMR_2497 (EC 2.3.1.199), encoded by ELOVL5 or ELOVL2 or ELOVL7 or ELOVL4 or ELOVL3 or ELOVL6. PMID 10970790.
- 3-oxo-tetracosa-9,12,15,18,21-all-cis-pentaenoyl-CoA + H+ + NADPH => 3(S)-hydroxy-tetracosa-9,12,15,18,21-all-cis-pentaenoyl-CoA + NADP+ in the cytosol. HMR_2499 (EC 1.1.1.330), encoded by HSD17B12. PMID 10970790.
- 3(S)-hydroxy-tetracosa-9,12,15,18,21-all-cis-pentaenoyl-CoA => 2-trans-9,12,15,18,21-all-cis-tetracosahexaenoyl-CoA + H2O in the cytosol. HMR_2501 (EC 4.2.1.134), encoded by HACD2 or HACD3 or HACD4 or HACD1 or HIGD2A. PMID 10970790.
- 2-trans-9,12,15,18,21-all-cis-tetracosahexaenoyl-CoA + H+ + NADPH => (9Z,12Z,15Z,18Z,21Z)-tetracosapentaenoyl-CoA + NADP+ in the cytosol. HMR_2503 (EC 1.3.1.93), encoded by TECRL or TECR. PMID 10970790.
- (9Z,12Z,15Z,18Z,21Z)-tetracosapentaenoyl-CoA + H+ + NADH + O2 => (6Z,9Z,12Z,15Z,18Z,21Z)-tetracosahexaenoyl-CoA + 2 H2O + NAD+ in the cytosol. HMR_2505 (EC 1.14.19.3), encoded by FADS2 or FADS3 or FADS1.
- (8Z,11Z,14Z,17Z)-eicosatetraenoyl-CoA + H+ + malonyl-CoA => 3-oxo-docosa-10,13,16,19-all-cis-tetraenoyl-CoA + CO2 + CoA in the cytosol. HMR_2515 (EC 2.3.1.199), encoded by ELOVL5 or ELOVL2 or ELOVL7 or ELOVL4 or ELOVL3 or ELOVL6. PMID 10970790.
- 3-oxo-docosa-10,13,16,19-all-cis-tetraenoyl-CoA + H+ + NADPH => 3(S)-hydroxy-docosa-10,13,16,19-all-cis-tetraenoyl-CoA + NADP+ in the cytosol. HMR_2516 (EC 1.1.1.330), encoded by HSD17B12. PMID 10970790.
- 3(S)-hydroxy-docosa-10,13,16,19-all-cis-tetraenoyl-CoA => H2O + trans,cis,cis,cis,cis-2,10,13,16,19-docosapentaenoyl-CoA in the cytosol. HMR_2518 (EC 4.2.1.134), encoded by HACD2 or HACD3 or HACD4 or HACD1 or HIGD2A. PMID 10970790.
- H+ + NADPH + trans,cis,cis,cis,cis-2,10,13,16,19-docosapentaenoyl-CoA => 10,13,16,19-docosatetraenoyl-CoA + NADP+ in the cytosol. HMR_2520 (EC 1.3.1.93), encoded by TECRL or TECR. PMID 10970790.
- 10,13,16,19-docosatetraenoyl-CoA + H+ + malonyl-CoA => 3-oxo-tetracosa-12,15,18,21-all-cis-tetraenoyl-CoA + CO2 + CoA in the cytosol. HMR_2522 (EC 2.3.1.199), encoded by ELOVL5 or ELOVL2 or ELOVL7 or ELOVL4 or ELOVL3 or ELOVL6. PMID 10970790.
- 3-oxo-tetracosa-12,15,18,21-all-cis-tetraenoyl-CoA + H+ + NADPH => 3(S)-hydroxy-tetracosa-12,15,18,21-all-cis-tetraenoyl-CoA + NADP+ in the cytosol. HMR_2524 (EC 1.1.1.330), encoded by HSD17B12. PMID 10970790.
- 3(S)-hydroxy-tetracosa-12,15,18,21-all-cis-tetraenoyl-CoA => H2O + trans,cis,cis,cis,cis-2,12,15,18,21-tetracosapentaenoyl-CoA in the cytosol. HMR_2526 (EC 4.2.1.134), encoded by HACD2 or HACD3 or HACD4 or HACD1 or HIGD2A. PMID 10970790.
- H+ + NADPH + trans,cis,cis,cis,cis-2,12,15,18,21-tetracosapentaenoyl-CoA => 12,15,18,21-tetracosatetraenoyl-CoA + NADP+ in the cytosol. HMR_2528 (EC 1.3.1.93), encoded by TECRL or TECR. PMID 10970790.
- (6Z,9Z,12Z,15Z,18Z,21Z)-tetracosahexaenoyl-CoA + O2 => delta2-THA-CoA + H2O2 in the peroxisome. HMR_2510 (EC 1.3.3.6), encoded by ACOX3 or ACOX1. PMID 11734209.
- delta2-THA-CoA + H2O => 3-hydroxy-THA-CoA in the peroxisome. HMR_2511 (EC 4.2.1.17), encoded by HADHA and ECI2 and ECI1 and EHHADH. PMID 11734209.
- 3-hydroxy-THA-CoA + NAD+ => 3-keto-THA-CoA + H+ + NADH in the peroxisome. HMR_2512 (EC 1.1.1.35, 1.1.1.211), encoded by ACAA1 and ENSMMUG00000017685 and EHHADH. PMID 11734209.
- 3-keto-THA-CoA + CoA => (4Z,7Z,10Z,13Z,16Z,19Z)-docosahexaenoyl-CoA + acetyl-CoA in the peroxisome. HMR_2513 (EC 2.3.1.16), encoded by ACAA1 and MYO5B. PMID 11734209.
- H+ + linolenoyl-CoA + malonyl-CoA => 3-oxoeicosa-cis,cis,cis-11,14,17-trienoyl-CoA + CO2 + CoA in the cytosol. Very-Long-Chain 3-Oxoacyl Coenzyme A Synthase (EC 2.3.1.199), encoded by ELOVL5 or ELOVL2 or ELOVL7 or ELOVL4 or ELOVL3 or ELOVL6. PMID 10970790.
- 3-oxoeicosa-cis,cis,cis-11,14,17-trienoyl-CoA + H+ + NADPH => (3S)-hydroxy-eicosa-cis,cis,cis-11,14,17-trienoyl-CoA + NADP+ in the cytosol. Very-Long-Chain 3-Oxoacyl Coenzyme A Reductase (EC 1.1.1.330), encoded by HSD17B12. PMID 10970790.
- (3S)-hydroxy-eicosa-cis,cis,cis-11,14,17-trienoyl-CoA => H2O + trans,cis,cis,cis-2,11,14,17-eicosatetraenoyl-CoA in the cytosol. Very-Long-Chain (3R)-3-Hydroxyacyl Coenzyme A Dehydratase (EC 4.2.1.134), encoded by HACD2 or HACD3 or HACD4 or HACD1 or HIGD2A. PMID 10970790.
- H+ + NADPH + trans,cis,cis,cis-2,11,14,17-eicosatetraenoyl-CoA => (11Z,14Z,17Z)-eicosatrienoyl-CoA + NADP+ in the cytosol. Very-Long-Chain Enoyl Coenzyme A Reductase (EC 1.3.1.93), encoded by TECRL or TECR. PMID 10970790.
- (11Z,14Z,17Z)-eicosatrienoyl-CoA + H+ + malonyl-CoA => 3-oxo-docosa-13,16,19-all-cis-trienoyl-CoA + CO2 + CoA in the cytosol. Very-Long-Chain 3-Oxoacyl Coenzyme A Synthase (EC 2.3.1.199), encoded by ELOVL5 or ELOVL2 or ELOVL7 or ELOVL4 or ELOVL3 or ELOVL6. PMID 10970790.
- 3-oxo-docosa-13,16,19-all-cis-trienoyl-CoA + H+ + NADPH => 3(S)-hydroxy-docosa-13,16,19-all-cis-trienoyl-CoA + NADP+ in the cytosol. Very-Long-Chain 3-Oxoacyl Coenzyme A Reductase (EC 1.1.1.330), encoded by HSD17B12. PMID 10970790.
- 3(S)-hydroxy-docosa-13,16,19-all-cis-trienoyl-CoA => H2O + trans,cis,cis,cis-2,13,16,19-docosatetraenoyl-CoA in the cytosol. Very-Long-Chain (3R)-3-Hydroxyacyl Coenzyme A Dehydratase (EC 4.2.1.134), encoded by HACD2 or HACD3 or HACD4 or HACD1 or HIGD2A. PMID 10970790.
- H+ + NADPH + trans,cis,cis,cis-2,13,16,19-docosatetraenoyl-CoA => 13,16,19-docosatrienoyl-CoA + NADP+ in the cytosol. Very-Long-Chain Enoyl Coenzyme A Reductase (EC 1.3.1.93), encoded by TECRL or TECR. PMID 10970790.
- EPA + O2 => 5(S)-HpEPE in the cytosol. HMR_2544 (EC 1.13.11.34), encoded by ALOX5. PMID 10617998.
- 5(S)-HEPE + H2O <=> 5(S)-HpEPE + 2 H+ in the cytosol. HMR_2545, no gene assigned. PMID 6330066.
- 5(S)-HpEPE <=> H2O + leukotriene A5 in the cytosol. HMR_2549, no gene assigned. PMID 8847485.
- H2O + leukotriene A5 => 5,12-dihydroxy-(6E)-LTB5 in the cytosol. HMR_2550, no gene assigned. PMID 8847485.
- H2O + leukotriene A5 <=> leukotriene B5 in the cytosol. HMR_2551 (EC 3.3.2.6), encoded by LTA4H. PMID 6330066, 6096400.
- H+ + leukotriene B5 + NADPH + O2 => 20-hydroxy-LTB5 + H2O + NADP+ in the cytosol. HMR_2553 (EC 1.14.13.30), encoded by ENSMMUG00000010734 or CYP4F22 or LOC719317 or CYP4F11. PMID 8847485.
- GSH + leukotriene A5 <=> leukotriene C5 in the cytosol. HMR_2552 (EC 4.4.1.20), encoded by LTC4S. PMID 6096400, 6330066.
- H2O + leukotriene C5 <=> glutamate + leukotriene D5 in the cytosol. HMR_2556 (EC 2.3.2.2), encoded by LOC700936 or LOC720345 or GGT7 or GGT1 or GGT6. PMID 6096400, 6330066.
- 5(S)-HEPE + NADP+ <=> 5-oxo-EPE + H+ + NADPH in the cytosol. HMR_2546 (EC 1.1.1.184), encoded by DHRS4L1 or DHRS4 or ENSMMUG00000020565. PMID 8847485.
- 5(S)-HEPE + NADP+ <=> 5-oxo-EPE + H+ + NADPH in the peroxisome. HMR_2548 (EC 1.1.1.184), encoded by DHRS4L1 or DHRS4 or ENSMMUG00000020565. PMID 8847485.
- H+ + leukotriene B5 + NADPH + O2 => 20-hydroxy-LTB5 + H2O + NADP+ in the endoplasmic reticulum. HMR_2555 (EC 1.14.13.30), encoded by ENSMMUG00000010734 or CYP4F22 or LOC719317 or CYP4F11. PMID 8847485.
- EPA + O2 => 15(R)-HpEPE in the cytosol. HMR_2557 (EC 1.14.99.1), encoded by PTGS1 or PTGS2. PMID 11034610.
- 15(R)-HpEPE => 15(S)-HpEPE in the cytosol. HMR 2558, no gene assigned.
- 15(S)-HEPE + H2O <=> 15(S)-HpEPE + 2 H+ in the cytosol. HMR_2559, no gene assigned. PMID 11034610.
- 15(R)-HEPE + H2O <=> 15(R)-HpEPE + 2 H+ in the cytosol. HMR 2560, no gene assigned.
- 15(R)-HEPE + O2 => 5(S),6(S)-epoxy-15(R)-HEPE + H2O in the cytosol. HMR_2561 (EC 1.13.11.34), encoded by ALOX5.
- 5(S),6(S)-epoxy-15(R)-HEPE + H2O => 15-epi-lipoxin B5 in the cytosol. HMR_2562 (EC 3.3.2.9, 3.3.2.10), encoded by EPHX1 or EPHX2. PMID 11034610.
- 5(S),6(S)-epoxy-15(R)-HEPE + H2O => 15-epi-lipoxin A5 in the cytosol. HMR_2563 (EC 3.3.2.9, 3.3.2.10), encoded by EPHX1 or EPHX2. PMID 11034610.
- EPA + O2 => 5(S)-HpEPE in the nucleus. HMR_2565 (EC 1.13.11.34), encoded by ALOX5. PMID 10617998.
- EPA + O2 => 15(R)-HpEPE in the nucleus. HMR_2566 (EC 1.14.99.1), encoded by PTGS1 or PTGS2. PMID 11034610.
- 15(R)-HEPE + H2O <=> 15(R)-HpEPE + 2 H+ in the nucleus. HMR_2567, no gene assigned.
- 15(R)-HEPE + O2 => 5(S),6(S)-epoxy-15(R)-HEPE + H2O in the nucleus. HMR_2568 (EC 1.13.11.34), encoded by ALOX5. PMID 11034610.
- EPA + O2 => 15(R)-HpEPE in the endoplasmic reticulum. HMR_2570 (EC 1.14.99.1), encoded by PTGS1 or PTGS2. PMID 11034610.
- 15(R)-HEPE + H2O <=> 15(R)-HpEPE + 2 H+ in the endoplasmic reticulum. HMR 2571, no gene assigned.
- 15(R)-HEPE + O2 => 5(S),6(S)-epoxy-15(R)-HEPE + H2O in the endoplasmic reticulum. HMR_2572 (EC 1.13.11.34), encoded by ALOX5. PMID 11034610.
- 5(S),6(S)-epoxy-15(R)-HEPE + H2O => 15-epi-lipoxin A5 in the endoplasmic reticulum. HMR_2573 (EC 3.3.2.9, 3.3.2.10), encoded by EPHX1 or EPHX2. PMID 11034610.
- 5(S),6(S)-epoxy-15(R)-HEPE + H2O => 15-epi-lipoxin B5 in the endoplasmic reticulum. HMR_2574 (EC 3.3.2.9, 3.3.2.10), encoded by EPHX1 or EPHX2. PMID 11034610.
- EPA + O2 => 15(R)-HpEPE in the peroxisome. HMR_2576 (EC 1.14.99.1), encoded by PTGS1 or PTGS2. PMID 11034610.
- 15(R)-HEPE + H2O <=> 15(R)-HpEPE + 2 H+ in the peroxisome. HMR_2577, no gene assigned.
- 15(R)-HEPE + O2 => 5(S),6(S)-epoxy-15(R)-HEPE + H2O in the peroxisome. HMR_2578 (EC 1.13.11.34), encoded by ALOX5.
- 5(S),6(S)-epoxy-15(R)-HEPE + H2O => 15-epi-lipoxin A5 in the peroxisome. HMR_2579 (EC 3.3.2.9, 3.3.2.10), encoded by EPHX1 or EPHX2. PMID 11034610.
- 5(S),6(S)-epoxy-15(R)-HEPE + H2O => 15-epi-lipoxin B5 in the peroxisome. HMR_2580 (EC 3.3.2.9, 3.3.2.10), encoded by EPHX1 or EPHX2. PMID 11034610.
- EPA + H+ + NADPH + 2 O2 => H2O + NADP+ + PGH3 in the cytosol. Prostaglandin-Endoperoxide Synthase (EC 1.14.99.1), encoded by TBCB or PTGS1 or PTGS2.
- PGH3 <=> prostaglandin E3 in the cytosol. HMR_2583 (EC 5.3.99.3), encoded by PTGES3 or PTGES2 or PTGES. PMID 12234478.
- EPA + H+ + NADPH + 2 O2 => H2O + NADP+ + PGH3 in the nucleus. HMR_2582 (EC 1.14.99.1), encoded by TBCB or PTGS1 or PTGS2.
- PGH3 <=> prostaglandin E3 in the nucleus. HMR_2584 (EC 5.3.99.3), encoded by PTGES3 or PTGES2 or PTGES. PMID 12234478.
- (18R)-HEPE + O2 => 5,6-epoxy,(18R)-HEPE + H2O in the cytosol. HMR_2586 (EC 1.13.11.34), encoded by ALOX5.
- 5,12,18R-TriHEPE <=> 5,6-epoxy,(18R)-HEPE + H2O in the cytosol. HMR_2587, no gene assigned. PMID 11034610.
- (18R)-hydroxy-(5Z,8Z,11Z,14Z,16E)-eicosapentaenoic acid + O2 <=> 5,6-epoxy,(18R)-HEPE + H2O in the cytosol. HMR_2588 (EC 1.13.11.34), encoded by ALOX5. PMID 11034610.

Genes: FADS2, FADS3, FADS1, ELOVL5, ELOVL2, ELOVL7, ELOVL4, ELOVL3, ELOVL6, HSD17B12, HACD2, HACD3, HACD4, HACD1, HIGD2A, TECRL, TECR, ACOX3, ACOX1, HADHA, ECI2, ECI1, EHHADH, ACAA1, ENSMMUG00000017685, MYO5B, ALOX5, DHRS4L1, DHRS4, ENSMMUG00000020565, LTA4H, LTC4S, ENSMMUG00000010734, CYP4F22, LOC719317, CYP4F11, LOC700936, LOC720345, GGT7, GGT1, GGT6, PTGS1, PTGS2, EPHX1, EPHX2, TBCB, PTGES3, PTGES2, PTGES